Molybdopterin biosynthesis in Hansenula ciferrii

Class: Cofactor biosynthesis. Proteins placed by automatic annotation (unreviewed entries).

Member: molybdopterin molybdotransferase (EC 2.10.1.1); molybdopterin adenylyltransferase (EC 2.7.7.75). Genes: BN7_813b (K0KGH9)
  adenylyl-molybdopterin + molybdate = Mo-molybdopterin + AMP + H(+) [RHEA:35047]
  molybdopterin + ATP + H(+) = adenylyl-molybdopterin + diphosphate [RHEA:31331]
Member: GTP 3',8-cyclase (EC 4.1.99.22). Genes: BN7_3317 (K0KR52)
  GTP + AH2 + S-adenosyl-L-methionine = (8S)-3',8-cyclo-7,8-dihydroguanosine 5'-triphosphate + 5'-deoxyadenosine + L-methionine + A + H(+) [RHEA:49576]
Member: cyclic pyranopterin monophosphate synthase (EC 4.6.1.17). Genes: BN7_3318 (K0KR79)
  (8S)-3',8-cyclo-7,8-dihydroguanosine 5'-triphosphate = cyclic pyranopterin phosphate + diphosphate [RHEA:49580]
